# Phenylalanine metabolism - Plasmodium yoelii
KEGG pathway pyo00360
Organism: Plasmodium yoelii (Eukaryotes > Protists > Alveolates > Apicomplexans)
Derived from the reference map by orthology, which does not show that the pathway is active here.
Class: Metabolism > Amino acid metabolism

Reactions
  Phenylpyruvate <=> L-Phenylalanine. L-Phenylalanine + 2-Oxoglutarate <=> Phenylpyruvate + L-Glutamate (R00694, EC 2.6.1.1). Catalysed by aspartate aminotransferase, mitochondrial: PY17X_0302900.
  Phenylpyruvate <=> 2-Hydroxy-3-phenylpropenoate (R01378, EC 5.3.2.1). Catalysed by phenylpyruvate tautomerase: PY17X_1446500.
